Naphthalene degradation in Bordetella flabilis
Subsystem of 463014.3 (emmamglass/ProbioticsAndWomensHealth), a genome-scale metabolic model of Bordetella flabilis. It holds 6 reactions and 16 genes.
The model file names no subsystems; reactions are grouped by the subsystem or pathway that their identifiers have in BiGG, VMH, KEGG or MetaCyc, so a group may be only a fragment of its pathway.
Identifiers like bfz:BAU07_23485 are KEGG genes, often of other species, which seem to stand in for this genome's matching genes.

- m-Cresotic acid + NADH + O2 + 2 H+ -> 4-Methylcatechol + H2O + NAD + CO2 in the cytosol. Salicylate,Nadh:Oxygen Oxidoreductase (1-Hydroxylating,Decarboxylating) (EC 1.14.13.1), encoded by bfz:BAU07_23485 or sgv:B1H19_08400 or bfz:BAU07_25080.
- 3-Methylsalicylate + NADH + O2 + 2 H+ -> 3-Methylcatechol + H2O + NAD + CO2 in the cytosol. Salicylate,Nadh:Oxygen Oxidoreductase (1-Hydroxylating,Decarboxylating) (EC 1.14.13.1), encoded by bfz:BAU07_23485 or sgv:B1H19_08400 or bfz:BAU07_25080.
- 4-Hydroxymethylsalicylate + NADH + O2 + 2 H+ -> 4-Hydroxymethylcatechol + H2O + NAD + CO2 in the cytosol. Salicylate,Nadh:Oxygen Oxidoreductase (1-Hydroxylating,Decarboxylating) (EC 1.14.13.1), encoded by bfz:BAU07_23485 or sgv:B1H19_08400 or bfz:BAU07_25080.
- (2-Naphthyl)methanol + NAD <-> 2-Naphthaldehyde + NADH + H+ in the cytosol. Alcohol:Nad+ Oxidoreductase (EC 1.1.1.1), encoded by smd:Smed_2128 or rpb:RPB_1148 or bfz:BAU07_00780 or bhz:ACR54_02022 or esi:Exig_1536 or jar:G7057_08870 or reh:H16_B1699 or bxe:Bxe_B2357 or ret:RHE_PF00365 or pact:CA264_20025 or bac:BamMC406_3919 or bpe:BP0777.
- 1-Naphthalenemethanol + NAD <-> 1-Naphthaldehyde + NADH + H+ in the cytosol. 1-Hydroxymethylnaphthalene:Nad+ Oxidoreductase (EC 1.1.1.1), encoded by smd:Smed_2128 or rpb:RPB_1148 or bfz:BAU07_00780 or bhz:ACR54_02022 or esi:Exig_1536 or jar:G7057_08870 or reh:H16_B1699 or bxe:Bxe_B2357 or ret:RHE_PF00365 or pact:CA264_20025 or bac:BamMC406_3919 or bpe:BP0777.
- trans-O-Hydroxybenzylidenepyruvate -> 2-Hydroxychromene-2-carboxylate in the cytosol. 2-hydroxy-2H-chromene-2-carboxylate-(3E)-4-(2-hydroxyphenyl)-2-oxobut-3-enoate isomerase (EC 5.3.99.-, 5.99.1.4), encoded by cna:AB433_10405.

Genes: bfz:BAU07_23485, sgv:B1H19_08400, bfz:BAU07_25080, smd:Smed_2128, rpb:RPB_1148, bfz:BAU07_00780, bhz:ACR54_02022, esi:Exig_1536, jar:G7057_08870, reh:H16_B1699, bxe:Bxe_B2357, ret:RHE_PF00365, pact:CA264_20025, bac:BamMC406_3919, bpe:BP0777, cna:AB433_10405